Propanoate metabolism - Methanobrevibacter olleyae
KEGG pathway mol00640
Organism: Methanobrevibacter olleyae (Prokaryotes > Archaea > Methanobacteriota > Methanobrevibacter)
The steps and any description are KEGG's general ones. This genome's genes are matched to them by orthology.
Class: Metabolism > Carbohydrate metabolism

[Reactions]
- Propanoyl-CoA <=> Propionyladenylate. Propionyladenylate + CoA <=> AMP + Propanoyl-CoA (R00926, EC 6.2.1.1). Catalysed by acetyl-CoA synthetase: YLM1_0935.
- Propionyladenylate <=> Propanoate. ATP + Propanoate <=> Diphosphate + Propionyladenylate (R01354, EC 6.2.1.1). Catalysed by acetyl-CoA synthetase: YLM1_0935.
- Propanoate <=> Propanoyl-CoA. ATP + Propanoate + CoA <=> ADP + Orthophosphate + Propanoyl-CoA (R00920, EC 6.2.1.13). Catalysed by acetate---CoA ligase (ADP-forming): YLM1_1056.
- Propanoyl-CoA => 2-Oxobutanoate. 2 Oxidized ferredoxin + 2-Oxobutanoate + CoA <=> 2 Reduced ferredoxin + Propanoyl-CoA + CO2 + 2 H+ (R01199, EC 1.2.7.1). Catalysed by pyruvate ferredoxin oxidoreductase alpha subunit: YLM1_0216; pyruvate ferredoxin oxidoreductase beta subunit: YLM1_0217; pyruvate ferredoxin oxidoreductase delta subunit: YLM1_0215; pyruvate ferredoxin oxidoreductase gamma subunit: YLM1_0214.
- Enzyme N6-(dihydrolipoyl)lysine => Enzyme N6-(lipoyl)lysine. Enzyme N6-(dihydrolipoyl)lysine + NAD+ <=> Enzyme N6-(lipoyl)lysine + NADH + H+ (R07618, EC 1.8.1.4). Catalysed by dihydrolipoyl dehydrogenase: YLM1_0141.
- Succinate <=> Succinyl-CoA. ATP + Succinate + CoA <=> ADP + Orthophosphate + Succinyl-CoA (R00405, EC 6.2.1.5). Catalysed by succinyl-CoA synthetase alpha subunit: YLM1_0776; succinyl-CoA synthetase beta subunit: YLM1_1284.

[Compounds on the reference map, across all species]
Acetyl-CoA; Succinate; Thiamin diphosphate; Malonyl-CoA; Succinyl-CoA; beta-Alanine; Propanoyl-CoA; 2-Oxobutanoate; Glycerone phosphate; Propanoate; (S)-Lactate; 3-Oxopropanoate; (S)-Lactaldehyde; Propanal; Acrylic acid; Methylglyoxal; Propane-1,2-diol; (S)-Methylmalonyl-CoA; Propynoate; Lactoyl-CoA; Propenoyl-CoA; 3-Hydroxypropanoate; (R)-Methylmalonyl-CoA; Methylmalonate; 2-Methylcitrate; beta-Alanyl-CoA; Propanoyl phosphate; (Z)-But-2-ene-1,2,3-tricarboxylate; (2S,3R)-3-Hydroxybutane-1,2,3-tricarboxylate; Hydroxyacetone; 3-Hydroxypropionyl-CoA; Propane-1-ol; Propionyladenylate; 2-Hydroxybutanoic acid; 3-Oxopropionyl-CoA; (S)-Methylmalonate semialdehyde; Enzyme N6-(lipoyl)lysine; Enzyme N6-(dihydrolipoyl)lysine; 2-(alpha-Hydroxypropyl)thiamine diphosphate; Enzyme N6-(S-propyldihydrolipoyl)lysine; 2-Methyl-trans-aconitate

[Related pathways]
- Glycolysis / Gluconeogenesis; Citrate cycle (TCA cycle); Glycine, serine and threonine metabolism; Cysteine and methionine metabolism; Valine, leucine and isoleucine degradation; beta-Alanine metabolism; Pyruvate metabolism; C5-Branched dibasic acid metabolism; Pantothenate and CoA biosynthesis
